Organism: Akanthomyces lecanii. Proteins placed by automatic annotation (unreviewed entries).

Sub-pathway: 4-aminobenzoate from chorismate
Step 1 of 2: aminodeoxychorismate synthase (EC 2.6.1.85). Genes: LLEC1_02461 (A0A179IBB4)
  chorismate + L-glutamine = 4-amino-4-deoxychorismate + L-glutamate [RHEA:11672]

Not placed at a step:
Other members. Genes: LLEC1_08012 (A0A179I6U7)

Pathway: tetrahydrofolate biosynthesis (cofactor biosynthesis) in Akanthomyces lecanii.
